A KEGG organism pathway
Organism: Actinomadura madurae (Prokaryotes > Bacteria > Actinomycetota > Actinomadura)
Projected from a reference pathway through KEGG orthologs, so not all of it need apply to this organism.

## Reactions
- Palmitoyl-CoA => Hexadecanoic acid. Palmitoyl-CoA + H2O <=> CoA + Hexadecanoic acid (R01274, EC 3.1.2.20). Catalysed by acyl-CoA thioesterase II: tesB (LUW76_37125), LUW76_01715, LUW76_06310, LUW76_07030.
- Octadecanoyl-[acyl-carrier protein] => Oleoyl-[acyl-carrier protein]. Octadecanoyl-[acyl-carrier protein] + 2 Reduced ferredoxin + Oxygen + 2 H+ <=> Oleoyl-[acyl-carrier protein] + 2 Oxidized ferredoxin + 2 H2O (R03370, EC 1.14.19.2). Catalysed by acyl-[acyl-carrier protein] desaturase: LUW76_38695.
- Stearoyl-CoA => Oleoyl-CoA. Stearoyl-CoA + 2 Ferrocytochrome b5 + Oxygen + 2 H+ <=> Oleoyl-CoA + 2 Ferricytochrome b5 + 2 H2O (R02222, EC 1.14.19.1). Catalysed by stearoyl-CoA desaturase (Delta-9 desaturase): LUW76_13210, LUW76_16860.
- Palmitoyl-CoA => Palmitoleoyl-CoA. Palmitoyl-CoA + 2 Ferrocytochrome b5 + Oxygen + 2 H+ <=> Palmitoleoyl-CoA + 2 Ferricytochrome b5 + 2 H2O (R12173, EC 1.14.19.1). Catalysed by stearoyl-CoA desaturase (Delta-9 desaturase): LUW76_13210, LUW76_16860.

Name of this pathway: Biosynthesis of unsaturated fatty acids - Actinomadura madurae
KEGG pathway amaz01040
Class: Metabolism > Lipid metabolism
